Organism: Pontibacillus chungwhensis HN14, genome GCF_030166655.1 (Bacilli); 15 of 15 orthologous groups of one pathway present.

- AccA, Acetyl-CoA carboxylase alpha subunit (COG0825; EC 6.4.1.2): QNI29_RS15840 (WP_231417444.1, 318 aa)
  hydrogencarbonate + acetyl-CoA + ATP = malonyl-CoA + ADP + phosphate + H(+)
- AccB, Biotin carboxyl carrier protein (COG0511): QNI29_RS10670 (WP_231416466.1, 70 aa), QNI29_RS14185 (WP_231417152.1, 163 aa)
- AccC, Biotin carboxylase (COG0439; EC 6.3.4.14): QNI29_RS02395 (WP_231419195.1, 422 aa)
  N(6)-biotinyl-L-lysyl-[protein] + hydrogencarbonate + ATP = N(6)-carboxybiotinyl-L-lysyl-[protein] + ADP + phosphate + H(+)
- AccD, Acetyl-CoA carboxylase beta subunit (COG0777; EC 6.4.1.2): QNI29_RS15845 (WP_231417445.1, 286 aa)
  hydrogencarbonate + acetyl-CoA + ATP = malonyl-CoA + ADP + phosphate + H(+)
- FabD, Malonyl CoA-acyl carrier protein transacylase (COG0331; EC 2.3.1.39): QNI29_RS09795 (WP_231416311.1, 313 aa)
  holo-[ACP] + malonyl-CoA = malonyl-[ACP] + CoA
- FabH, 3-oxoacyl-[acyl-carrier-protein] synthase III (COG0332; EC 2.3.1.41;EC 2.3.1.180): QNI29_RS01330 (WP_231419624.1, 338 aa), QNI29_RS04970 (WP_231418416.1, 313 aa)
  a fatty acyl-[ACP] + malonyl-[ACP] + H(+) = a 3-oxoacyl-[ACP] + holo-[ACP] + CO2; malonyl-[ACP] + acetyl-CoA + H(+) = 3-oxobutanoyl-[ACP] + CO2 + CoA
- FabG, 3-oxoacyl-[acyl-carrier-protein] reductase (COG1028; EC 1.1.1.100): QNI29_RS01340 (WP_231419626.1, 246 aa), QNI29_RS04760 (WP_231418731.1, 265 aa), QNI29_RS04830 (WP_231418744.1, 291 aa), QNI29_RS05445 (WP_231418308.1, 251 aa), QNI29_RS05475 (WP_231418299.1, 256 aa), QNI29_RS05840 (WP_231418203.1, 258 aa), QNI29_RS07190 (WP_231415704.1, 250 aa), QNI29_RS07605 (WP_231415780.1, 247 aa), QNI29_RS07645 (WP_231415788.1, 247 aa), QNI29_RS08230 (WP_231415954.1, 273 aa), QNI29_RS08585 (WP_231416052.1, 266 aa), QNI29_RS08850 (WP_231416138.1, 251 aa), QNI29_RS09020 (WP_231416171.1, 255 aa), QNI29_RS09800 (WP_231416312.1, 246 aa), QNI29_RS10310 (WP_231416406.1, 239 aa), QNI29_RS11255 (WP_231416581.1, 255 aa), QNI29_RS12050 (WP_231416758.1, 289 aa), QNI29_RS12685 (WP_231416877.1, 259 aa), QNI29_RS13705 (WP_231417067.1, 247 aa), QNI29_RS15935 (WP_231417463.1, 255 aa), QNI29_RS16655 (WP_231418818.1, 258 aa), QNI29_RS16805 (WP_231418848.1, 258 aa), QNI29_RS17570 (WP_231418989.1, 249 aa), QNI29_RS18550 (WP_231417913.1, 263 aa), QNI29_RS18705 (WP_231417884.1, 259 aa)
  a (3R)-hydroxyacyl-[ACP] + NADP(+) = a 3-oxoacyl-[ACP] + NADPH + H(+)
- FabA, 3-hydroxymyristoyl/3-hydroxydecanoyl-[acyl carrier protein] dehydratase (COG0764; EC 4.2.1.59): QNI29_RS19340 (WP_231417761.1, 145 aa)
  a (3R)-hydroxyacyl-[ACP] = a (2E)-enoyl-[ACP] + H2O
- FabI, Enoyl-[acyl-carrier-protein] reductase (COG0623; EC 1.3.1.9): QNI29_RS05145 (WP_231418384.1, 259 aa), QNI29_RS16520 (WP_231418792.1, 261 aa)
  a 2,3-saturated acyl-[ACP] + NAD(+) = a (2E)-enoyl-[ACP] + NADH + H(+)
- FabB, 3-oxoacyl-[acyl-carrier-protein] synthase (COG0304; EC 2.3.1.41): QNI29_RS04975 (WP_231418415.1, 413 aa)
  a fatty acyl-[ACP] + malonyl-[ACP] + H(+) = a 3-oxoacyl-[ACP] + holo-[ACP] + CO2
- PaaJ, Acetyl-CoA acetyltransferase (COG0183; EC 2.3.1.9): QNI29_RS04240 (WP_231418639.1, 383 aa), QNI29_RS05845 (WP_231418202.1, 391 aa), QNI29_RS13950 (WP_231417112.1, 399 aa), QNI29_RS17150 (WP_231418914.1, 391 aa), QNI29_RS19640 (WP_231417707.1, 395 aa)
  2 acetyl-CoA = acetoacetyl-CoA + CoA
- FadB, 3-hydroxyacyl-CoA dehydrogenase (COG1250; EC 1.1.1.35): QNI29_RS07555 (WP_231415770.1, 315 aa), QNI29_RS12675 (WP_231416875.1, 292 aa), QNI29_RS13955 (WP_231417113.1, 288 aa), QNI29_RS17155 (WP_231418915.1, 799 aa), QNI29_RS17620 (WP_231418998.1, 297 aa), QNI29_RS19635 (WP_231417708.1, 283 aa)
  a (3S)-3-hydroxyacyl-CoA + NAD(+) = a 3-oxoacyl-CoA + NADH + H(+)
- CaiD, Enoyl-CoA hydratase/carnithine racemase (COG1024; EC 4.2.1.17;EC 4.2.1.149): QNI29_RS04410 (WP_231418672.1, 256 aa), QNI29_RS09435 (WP_231416249.1, 253 aa), QNI29_RS10680 (WP_231416468.1, 260 aa), QNI29_RS12650 (WP_231416870.1, 261 aa), QNI29_RS13945 (WP_231417111.1, 258 aa), QNI29_RS13965 (WP_231417115.1, 257 aa), QNI29_RS13970 (WP_231417116.1, 258 aa), QNI29_RS15590 (WP_231417399.1, 257 aa), QNI29_RS17155 (WP_231418915.1, 799 aa)
  (1) a 4-saturated-(3S)-3-hydroxyacyl-CoA = a (3E)-enoyl-CoA + H2O. (2) a (3S)-3-hydroxyacyl-CoA = a (2E)-enoyl-CoA + H2O; (R)-carnitinyl-CoA = crotonobetainyl-CoA + H2O
- CaiA, Acyl-CoA dehydrogenase (COG1960; EC 1.3.99.-): QNI29_RS07275 (WP_231415717.1, 558 aa), QNI29_RS10655 (WP_231416463.1, 380 aa), QNI29_RS10815 (WP_231416493.1, 397 aa), QNI29_RS12655 (WP_231416871.1, 589 aa), QNI29_RS12690 (WP_231416878.1, 402 aa), QNI29_RS16275 (WP_231417521.1, 387 aa), QNI29_RS17145 (WP_231418913.1, 594 aa), QNI29_RS19625 (WP_231417710.1, 380 aa), QNI29_RS19630 (WP_231417709.1, 380 aa)
- AcpP, Acyl carrier protein (COG0236): QNI29_RS09805 (WP_036778618.1, 76 aa)

Pathway or system: Fatty acids biosynthesis.
